Organism: Sulfurimonas sediminis. Proteins placed by automatic annotation (unreviewed entries).

Sub-pathway: L-valine from pyruvate
Step 1 of 4: acetolactate synthase (EC 2.2.1.6). Genes: ilvN (FJR45_06795, A0A7M1B1R3), FJR45_06800 (A0A7M1B219)
  2 pyruvate + H(+) = (2S)-2-acetolactate + CO2 [RHEA:25249]
Step 2 of 4: ketol-acid reductoisomerase (NADP(+)) (EC 1.1.1.86); ketol-acid reductoisomerase [NAD(P)(+)] (EC 1.1.1.383). Genes: ilvC (FJR45_09460, A0A7M1B329)
  (2R)-2,3-dihydroxy-3-methylbutanoate + NADP(+) = (2S)-2-acetolactate + NADPH + H(+) [RHEA:22068]
  (2R,3R)-2,3-dihydroxy-3-methylpentanoate + NADP(+) = (S)-2-ethyl-2-hydroxy-3-oxobutanoate + NADPH + H(+) [RHEA:13493]
Step 3 of 4: dihydroxy-acid dehydratase (EC 4.2.1.9). Genes: ilvD (FJR45_11320, A0A7M1B459)
  (2R)-2,3-dihydroxy-3-methylbutanoate = 3-methyl-2-oxobutanoate + H2O [RHEA:24809]
  (2R,3R)-2,3-dihydroxy-3-methylpentanoate = (S)-3-methyl-2-oxopentanoate + H2O [RHEA:27694]
Step 4 of 4: branched-chain-amino-acid transaminase (EC 2.6.1.42). Genes: ilvE (FJR45_10535, A0A7M1B3P0)
  L-isoleucine + 2-oxoglutarate = (S)-3-methyl-2-oxopentanoate + L-glutamate [RHEA:24801]
  L-leucine + 2-oxoglutarate = 4-methyl-2-oxopentanoate + L-glutamate [RHEA:18321]
  L-valine + 2-oxoglutarate = 3-methyl-2-oxobutanoate + L-glutamate [RHEA:24813]

Pathway: L-valine biosynthesis (amino-acid biosynthesis) in Sulfurimonas sediminis.
